Organism: Equus caballus

Ligands in cell-cell communication lists:
1. ADCYAP1: listed by ConnectomeDB2025; inferred from the human pair; PMID 1335692
2. SCT: listed by ConnectomeDB2025; inferred from the human pair; PMID 7612008, 7782300, 8579602, 9437714, 9440501
3. VIP: listed by ConnectomeDB2025; inferred from the human pair; PMID 1646711

Receptor: SCTR